Cyanoamino acid metabolism in Gardnerella swidsinskii
Subsystem of 2792979.8 (emmamglass/bacterialvaginosis_interactions), a genome-scale metabolic model of Gardnerella swidsinskii. It holds 3 reactions and 2 genes.
The model file names no subsystems; reactions are grouped by the subsystem or pathway that their identifiers have in BiGG, VMH, KEGG or MetaCyc, so a group may be only a fragment of its pathway.
Gene identifiers with a prefix, such as noa:BKM31_32915, appear to be sequence matches in KEGG and can belong to other species.

1. (R)-Prunasin beta-D-glucohydrolase (rxn15343_c), EC 3.2.1.118
   H2O + (R)-Prunasin <-> Mandelonitrile + ALPHA-D-GLUCOSE  (cytosol)
   Genes: noa:BKM31_32915 or now:GBF35_11770

2. amygdalin beta-glucosidase (rxn15387_c), EC 3.2.1.117
   (R)-Prunasin + ALPHA-D-GLUCOSE <-> (R)-Amygdalin + H2O  (cytosol)
   Genes: noa:BKM31_32915 or now:GBF35_11770

3. rxn40387_c
   UDP-glucose + (R)-Prunasin <-> UDP + (R)-Amygdalin  (cytosol)